# Thiamine metabolism - Blautia hansenii
KEGG pathway bhan00730
Organism: Blautia hansenii (Prokaryotes > Bacteria > Clostridia > Blautia)
The steps and any description are KEGG's general ones. This genome's genes are matched to them by orthology.
Class: Metabolism > Metabolism of cofactors and vitamins

Thiamine biosynthesis, prokaryotes, AIR (+ DXP/tyrosine) => TMP/TPP (module M00127, partly present):
(1) Sulfur-carrier protein => Adenylyl-[sulfur-carrier protein]. Sulfur-carrier protein + ATP <=> Adenylyl-[sulfur-carrier protein] + Diphosphate (R07459, EC 2.7.7.73). Catalysed by sulfur carrier protein ThiS adenylyltransferase: thiF (CGC63_13275).
(2) Adenylyl-[sulfur-carrier protein] => Thiocarboxy-[sulfur-carrier protein]. [Enzyme]-S-sulfanylcysteine + Adenylyl-[sulfur-carrier protein] + Reduced acceptor <=> AMP + Thiocarboxy-[sulfur-carrier protein] + [Enzyme]-cysteine + Acceptor (R07461, EC 2.8.1.4). Catalysed by tRNA uracil 4-sulfurtransferase: CGC63_11850.
(3) New starting compound: L-Tyrosine => Iminoglycine. L-Tyrosine + S-Adenosyl-L-methionine + Reduced acceptor <=> Iminoglycine + 4-Cresol + 5'-Deoxyadenosine + L-Methionine + Acceptor (R10246, EC 4.1.99.19). Catalysed by 2-iminoacetate synthase: CGC63_13265.
(4) 1-Deoxy-D-xylulose 5-phosphate + Iminoglycine + Thiocarboxy-[sulfur-carrier protein] => 2-[(2R,5Z)-2-Carboxy-4-methylthiazol-5(2H)-ylidene]ethyl phosphate. 1-Deoxy-D-xylulose 5-phosphate + Iminoglycine + Thiocarboxy-[sulfur-carrier protein] <=> 2-[(2R,5Z)-2-Carboxy-4-methylthiazol-5(2H)-ylidene]ethyl phosphate + Sulfur-carrier protein + 2 H2O (R10247, EC 2.8.1.10). Catalysed by thiazole synthase: CGC63_13270.
(5) 2-[(2R,5Z)-2-Carboxy-4-methylthiazol-5(2H)-ylidene]ethyl phosphate => 2-(2-Carboxy-4-methylthiazol-5-yl)ethyl phosphate. Reaction R09977. No gene is listed for this step.
(6) New starting compound: Aminoimidazole ribotide => 4-Amino-2-methyl-5-(phosphooxymethyl)pyrimidine. Aminoimidazole ribotide + S-Adenosyl-L-methionine <=> 4-Amino-2-methyl-5-(phosphooxymethyl)pyrimidine + 5'-Deoxyadenosine + L-Methionine + Formate + CO (R03472, EC 4.1.99.17). Catalysed by phosphomethylpyrimidine synthase: CGC63_03150.
(7) 4-Amino-2-methyl-5-(phosphooxymethyl)pyrimidine => 4-Amino-5-hydroxymethyl-2-methylpyrimidine diphosphate. ATP + 4-Amino-2-methyl-5-(phosphooxymethyl)pyrimidine <=> ADP + 4-Amino-5-hydroxymethyl-2-methylpyrimidine diphosphate (R04509, EC 2.7.4.7). Catalysed by hydroxymethylpyrimidine/phosphomethylpyrimidine kinase: thiD (CGC63_08110).
(8) 4-Amino-5-hydroxymethyl-2-methylpyrimidine diphosphate + 2-(2-Carboxy-4-methylthiazol-5-yl)ethyl phosphate => Thiamin monophosphate. 4-Amino-5-hydroxymethyl-2-methylpyrimidine diphosphate + 2-(2-Carboxy-4-methylthiazol-5-yl)ethyl phosphate <=> Thiamin monophosphate + Diphosphate + CO2 (R10712, EC 2.5.1.3). Catalysed by thiamine-phosphate pyrophosphorylase: thiE (CGC63_08115), CGC63_13260.
(9) Thiamin monophosphate => Thiamin diphosphate. Reaction R00617. No gene is listed for this step.

Thiamine salvage pathway, HMP/HET => TMP (module M00899, partly present):
(1) 5-(2-Hydroxyethyl)-4-methylthiazole => 4-Methyl-5-(2-phosphooxyethyl)thiazole. Reaction R04448. No gene is listed for this step.
(2) New starting compound: 4-Amino-5-hydroxymethyl-2-methylpyrimidine => 4-Amino-2-methyl-5-(phosphooxymethyl)pyrimidine. ATP + 4-Amino-5-hydroxymethyl-2-methylpyrimidine <=> ADP + 4-Amino-2-methyl-5-(phosphooxymethyl)pyrimidine (R03471, EC 2.7.1.49). Catalysed by hydroxymethylpyrimidine/phosphomethylpyrimidine kinase: thiD.
(3) 4-Amino-2-methyl-5-(phosphooxymethyl)pyrimidine => 4-Amino-5-hydroxymethyl-2-methylpyrimidine diphosphate. Reaction R04509 (thiD), as in step 7 of module M00127.
(4) 4-Amino-5-hydroxymethyl-2-methylpyrimidine diphosphate + 4-Methyl-5-(2-phosphooxyethyl)thiazole => Thiamin monophosphate. 4-Amino-5-hydroxymethyl-2-methylpyrimidine diphosphate + 4-Methyl-5-(2-phosphooxyethyl)thiazole <=> Diphosphate + Thiamin monophosphate (R03223, EC 2.5.1.3). Catalysed by thiamine-phosphate pyrophosphorylase: thiE, CGC63_13260.

Further reactions:
- Thiamin monophosphate => Thiamine. Thiamin monophosphate + H2O <=> Thiamine + Orthophosphate (R02135, EC 3.1.3.100). Catalysed by ribosome biogenesis GTPase / thiamine phosphate phosphatase: rsgA (CGC63_10960).
- Thiamine => Thiamin diphosphate. ATP + Thiamine <=> AMP + Thiamin diphosphate (R00619, EC 2.7.6.2). Catalysed by thiamine pyrophosphokinase: CGC63_10950.
- Thiamin diphosphate => Thiamin monophosphate. Thiamin diphosphate + H2O <=> Thiamin monophosphate + Orthophosphate (R00615, EC 3.6.1.15, 3.6.1.-). Catalysed by nucleoside-triphosphatase: CGC63_07070; ribosome biogenesis GTPase / thiamine phosphate phosphatase: rsgA.
- Thiamin diphosphate => Thiamin triphosphate. Thiamin diphosphate + ADP <=> Thiamin triphosphate + AMP (R11319, EC 2.7.4.3). Catalysed by adenylate kinase: CGC63_12730.
- D-Glyceraldehyde 3-phosphate + Pyruvate => 1-Deoxy-D-xylulose 5-phosphate. Pyruvate + D-Glyceraldehyde 3-phosphate <=> 1-Deoxy-D-xylulose 5-phosphate + CO2 (R05636, EC 2.2.1.7). Catalysed by 1-deoxy-D-xylulose-5-phosphate synthase: dxs (CGC63_10660).
- [Enzyme]-cysteine + L-Cysteine => [Enzyme]-S-sulfanylcysteine. [Enzyme]-cysteine + L-Cysteine <=> [Enzyme]-S-sulfanylcysteine + L-Alanine (R07460, EC 2.8.1.7). Catalysed by cysteine desulfurase: nifS (CGC63_10565), CGC63_11855.
